One subsystem of AGORA2 Lactobacillus paracasei subsp paracasei Lpp46, a genome-scale metabolic model of Lactobacillus paracasei subsp paracasei Lpp46, version 2.01: 4 reactions and 7 genes.
Reactions are grouped by the subsystem they have in other AGORA2 strains.

reaction | equation | compartment | EC | gene rule | PMID
Adenine Phosphoribosyltransferase | Adenine + 5-Phospho-alpha-D-ribose 1-diphosphate → AMP + Diphosphate | cytoplasm | 2.4.2.7, 2.4.2.8 | LPP46_RS07655 or WP_003565731.1 | -
Guanine Phosphoribosyltransferase | Guanine + 5-Phospho-alpha-D-ribose 1-diphosphate → GMP + Diphosphate | cytoplasm | 2.4.2.22, 2.4.2.7, 2.4.2.8 | LPP46_RS12350 | -
Hypoxanthine Phosphoribosyltransferase (Hypoxanthine) | Hypoxanthine + 5-Phospho-alpha-D-ribose 1-diphosphate → IMP + Diphosphate | cytoplasm | 2.4.2.8 | LPP46_RS12350 | -
uracil phosphoribosyltransferase | 5-Phospho-alpha-D-ribose 1-diphosphate + uracil → Diphosphate + UMP | cytoplasm | 2.4.2.9 | (LPP46_RS08060 or LPP46_RS04435 or WP_003564957.1 or WP_003565966.1) and LPP46_RS08060 | -

Subsystem: Nucleotide salvage pathway